Lipoprotein biosynthesis (diacylglyceryl transfer) in Bifidobacterium felsineum

Class: Protein modification. Proteins placed by automatic annotation (unreviewed entries).

Member: phosphatidylglycerol--prolipoprotein diacylglyceryl transferase (EC 2.5.1.145). Genes: lgt (CSQ86_04655, A0A2M9HK57)
  L-cysteinyl-[prolipoprotein] + a 1,2-diacyl-sn-glycero-3-phospho-(1'-sn-glycerol) = an S-1,2-diacyl-sn-glyceryl-L-cysteinyl-[prolipoprotein] + sn-glycerol 1-phosphate + H(+) [RHEA:56712]
